One subsystem of EMBL GEMs Bacillus shackletonii LMG 18435, a genome-scale metabolic model of Bacillus shackletonii LMG 18435: 8 reactions and 8 genes.
The model file names no subsystems; reactions are grouped by the subsystem or pathway that their identifiers have in BiGG, VMH, KEGG or MetaCyc, so a group may be only a fragment of its pathway.

reaction | equation | compartment | EC | gene rule | PMID
Acetate kinase | Acetate + ATP <-> Acetyl phosphate + ADP | cytosol | 2.7.2.15 | WP_055739027.1 or WP_083489316.1 | -
Phosphotransacetylase | Acetyl-CoA + Phosphate <-> Acetyl phosphate + CoA | cytosol | 2.3.1.8 | WP_055741457.1 | -
Acetyl-CoA synthetase | Acetate + ATP + CoA -> Acetyl-CoA + AMP + Diphosphate | cytosol | 6.2.1.1 | WP_055739009.1 or WP_055741971.1 | -
Succinyl-CoA:acetate CoA transferase | Acetate + Succinyl-CoA <-> Acetyl-CoA + Succinate | cytosol | 2.8.3.18 | WP_055742389.1 | -
Aldose reductase (acetol) | Acetol + H+ + NADPH -> (S)-Propane-1,2-diol + NADP+ | cytosol | - | - | -
Oxaloacetate decarboxylase | H+ + Oxaloacetate -> CO2 + Pyruvate | cytosol | 4.1.1.3 | WP_055740514.1 | -
Alcohol dehydrogenase  reverse rxn  acetaldehyde   ethanol | Acetaldehyde + H+ + NADH -> Ethanol + NAD+ | cytosol | 1.1.1.71 | WP_055742118.1 | -
Alcohol dehydrogenase (ethanol) | Ethanol + NAD+ <-> Acetaldehyde + H+ + NADH | cytosol | 1.1.1.71 | WP_055742118.1 | -

Genes: WP_055739027.1, WP_083489316.1, WP_055739009.1, WP_055741971.1, WP_055742118.1, WP_055740514.1, WP_055741457.1, WP_055742389.1

Subsystem: Pyruvate metabolism